# Benzoate degradation - Clostridium cochlearium
KEGG pathway ccoh00362
Organism: Clostridium cochlearium (Prokaryotes > Bacteria > Clostridia > Clostridium)
The steps and any description are KEGG's general ones. This genome's genes are matched to them by orthology.
Class: Metabolism > Xenobiotics biodegradation and metabolism

Reactions
- (S)-3-Hydroxybutanoyl-CoA => Acetoacetyl-CoA. (S)-3-Hydroxybutanoyl-CoA + NADP+ <=> Acetoacetyl-CoA + NADPH + H+ (R01976, EC 1.1.1.157). Catalysed by 3-hydroxybutyryl-CoA dehydrogenase: fadB2 (SAMEA4530647_2127).
- Acetoacetyl-CoA => Acetyl-CoA. 2 Acetyl-CoA <=> CoA + Acetoacetyl-CoA (R00238, EC 2.3.1.9). Catalysed by acetyl-CoA C-acetyltransferase: thlA (SAMEA4530647_0169).
- Glutaconyl-1-CoA => Crotonoyl-CoA. Glutaconyl-1-CoA <=> Crotonoyl-CoA + CO2 (R03028, EC 1.3.8.6, 7.2.4.5). Catalysed by carboxybiotin decarboxylase: gcdB (SAMEA4530647_0549); glutaconyl-CoA/methylmalonyl-CoA decarboxylase subunit gamma: gcdC (SAMEA4530647_0550).
